Organism: Bremerella cremea. Proteins placed by automatic annotation (unreviewed entries).

Sub-pathway: sulfite from sulfate
Step 1 of 3: sulfate adenylyltransferase (EC 2.7.7.4). Genes: cysD (DTL42_03220, A0A368KXJ4)
  sulfate + ATP + H(+) = adenosine 5'-phosphosulfate + diphosphate [RHEA:18133]
Step 1 of 3: sulfate adenylyltransferase (EC 2.7.7.4); adenylyl-sulfate kinase (EC 2.7.1.25). Genes: cysN (DTL42_03215, A0A368KUR8)
  sulfate + ATP + H(+) = adenosine 5'-phosphosulfate + diphosphate [RHEA:18133]
  adenosine 5'-phosphosulfate + ATP = 3'-phosphoadenylyl sulfate + ADP + H(+) [RHEA:24152]
Step 2 of 3: adenylyl-sulfate kinase (EC 2.7.1.25). Genes: cysC (DTL42_12820, A0A368KTG4)
  adenosine 5'-phosphosulfate + ATP = 3'-phosphoadenylyl sulfate + ADP + H(+) [RHEA:24152]

Pathway: hydrogen sulfide biosynthesis (sulfur metabolism) in Bremerella cremea.
